One subsystem of Path2Models BMID000000141997, a genome-scale metabolic model of Cryptococcus neoformans var. neoformans serotype D (strain B-3501A): 24 reactions and 32 genes.
The model assigns no subsystems; reactions are grouped by the KEGG pathway of their KEGG reaction, so a group may be only a fragment of its pathway. Arrows are two-way because the pipeline did not curate directions.

1. 10-Formyltetrahydrofolate:L-methionyl-tRNA N-formyltransferase, EC 2.1.2.9
   (6S)-5,6,7,8-tetrahydrofolate + N-formylmethionyl-tRNA(fMet) <-> 10-formyltetrahydrofolate(2-) + Met-tRNA(Met)  (intracellular)
   Genes: CNBE4130

2. L-Methionine:tRNAMet ligase (AMP-forming), EC 6.1.1.10
   H(+) + diphosphate(3-) + AMP + Met-tRNA(Met) <-> ATP + L-methionine zwitterion + tRNA(Met)  (intracellular)
   Genes: CNBA0050 or CNBD2070

3. L-Cysteine:tRNA(Cys) ligase (AMP-forming), EC 6.1.1.16
   H(+) + ATP + L-cysteine zwitterion + tRNA(Cys) <-> diphosphate(3-) + AMP + L-cysteinyl-tRNA(Cys)  (intracellular)
   Genes: CNBB4810

4. L-glutamate:tRNA(Glu) ligase (AMP-forming), EC 6.1.1.17, 6.1.1.24
   ATP + L-glutamate + tRNA(Glu) <-> diphosphate(3-) + AMP + L-glutamyl-tRNA(Glu)  (intracellular)
   Genes: CNBF4640 or CNBK2470

5. Glu-tRNA(Gln):L-glutamine amido-ligase(ADP-forming), EC 6.3.5.7
   H2O + ATP + L-glutamine zwitterion + L-glutamyl-tRNA(Glu) <-> 2 H(+) + ADP + L-glutamate + Gln-tRNA(Gln) + phosphate  (intracellular)
   Genes: CNBD1400 or CNBG4210

6. L-Glutamine:tRNA(Gln) ligase (AMP-forming), EC 6.1.1.18
   H(+) + diphosphate(3-) + AMP + Gln-tRNA(Gln) <-> ATP + L-glutamine zwitterion + tRNA(Gln)  (intracellular)
   Genes: CNBA0720

7. Asp-tRNA(Asn):L-glutamine amido-ligase (ADP-forming), EC 6.3.5.6
   H2O + ATP + L-glutamine zwitterion + L-aspartyl-tRNA(Asn) <-> 2 H(+) + ADP + L-glutamate + Asn-tRNA(Asn) + phosphate  (intracellular)
   Genes: CNBD1400 or CNBG4210

8. L-Asparagine:tRNA(Asn) ligase (AMP-forming), EC 6.1.1.22
   H(+) + diphosphate(3-) + AMP + Asn-tRNA(Asn) <-> L-asparagine zwitterion + ATP + tRNA(Asn)  (intracellular)
   Genes: CNBD2410 or CNBE1330

9. L-Isoleucine:tRNA(Ile) ligase (AMP-forming), EC 6.1.1.5
   H(+) + diphosphate(3-) + AMP + L-isoleucyl-tRNA(Ile) <-> L-isoleucine zwitterion + ATP + tRNA(Ile)  (intracellular)
   Genes: CNBA2140 or CNBN1610

10. L-Histidine:tRNA(His) ligase (AMP-forming), EC 6.1.1.21
   H(+) + diphosphate(3-) + AMP + L-histidyl-tRNA(His) <-> L-histidine zwitterion + ATP + tRNA(His)  (intracellular)
   Genes: CNBC0810

11. L-Phenylalanine:tRNA(Ala) ligase (AMP-forming), EC 6.1.1.20
   H(+) + diphosphate(3-) + AMP + L-phenylalanyl-tRNA(Phe) <-> ATP + tRNA(Phe) + L-phenylalanine  (intracellular)
   Genes: CNBC0600 or CNBC3360 or CNBJ1210

12. L-Arginine:tRNA(Arg) ligase (AMP-forming), EC 6.1.1.19
   2 H(+) + diphosphate(3-) + AMP + Arg-tRNA(Arg) <-> ATP + L-argininium(1+) + tRNA(Arg)  (intracellular)
   Genes: CNBG3480

13. glycine:tRNA(Gly) ligase (AMP-forming), EC 6.1.1.14
   H(+) + diphosphate(3-) + AMP + glycyl-tRNA(Gly) <-> glycine + ATP + tRNA(Gly)  (intracellular)
   Genes: CNBF3810

14. L-Aspartate:tRNA(Asp) ligase (AMP-forming), EC 6.1.1.12, 6.1.1.23
   ATP + L-aspartate(1-) + tRNA(Asp) <-> diphosphate(3-) + AMP + L-aspartyl-tRNA(Asn)  (intracellular)
   Genes: CNBD0130 or CNBG4380 or CNBK1200

15. L-Serine:tRNA(Ser) ligase (AMP-forming), EC 6.1.1.11
   H(+) + diphosphate(3-) + AMP + L-seryl-tRNA(Ser) <-> ATP + L-serine + tRNA(Ser)  (intracellular)
   Genes: CNBB5310 or CNBD0870

16. L-serine:tRNASec ligase (AMP-forming), EC 6.1.1.11
   H(+) + ATP + L-serine + tRNA(Sec) <-> diphosphate(3-) + AMP + L-seryl-tRNA(Sec)  (intracellular)
   Genes: CNBB5310 or CNBD0870

17. L-Valine:tRNAVal ligase (AMP-forming), EC 6.1.1.9
   H(+) + diphosphate(3-) + AMP + L-valyl-tRNA(Val) <-> L-valine zwitterion + ATP + tRNA(Val)  (intracellular)
   Genes: CNBB3840

18. L-Alanine:tRNA(Ala) ligase (AMP-forming), EC 6.1.1.7
   H(+) + diphosphate(3-) + AMP + Ala-tRNA(Ala) <-> ATP + L-alanine zwitterion + tRNA(Ala)  (intracellular)
   Genes: CNBF2180

19. L-Lysine:tRNALys ligase (AMP-forming), EC 6.1.1.6
   H(+) + ATP + L-lysinium(1+) + MNXM95609 <-> diphosphate(3-) + AMP + L-lysyl-tRNA(Lys)  (intracellular)
   Genes: CNBH3030

20. L-Leucine:tRNA(Leu) ligase (AMP-forming), EC 6.1.1.4
   H(+) + diphosphate(3-) + AMP + Leu-tRNA(Leu) <-> L-leucine zwitterion + ATP + tRNA(Leu)  (intracellular)
   Genes: CNBM1150

21. L-Threonine:tRNA(Thr) ligase (AMP-forming), EC 6.1.1.3
   H(+) + diphosphate(3-) + AMP + L-threonyl-tRNA(Thr) <-> L-threonine zwitterion + ATP + tRNA(Thr)  (intracellular)
   Genes: CNBB5220

22. L-Tryptophan -tRNA(Trp) ligase (AMP-forming), EC 6.1.1.2
   H(+) + diphosphate(3-) + AMP + L-tryptophyl-tRNA(Trp) <-> ATP + tRNA(Trp) + L-tryptophan zwitterion  (intracellular)
   Genes: CNBJ3070

23. L-Tyrosine:tRNA(Tyr) ligase (AMP-forming), EC 6.1.1.1
   H(+) + diphosphate(3-) + AMP + L-tyrosyl-tRNA(Tyr) <-> ATP + L-tyrosine zwitterion + tRNA(Tyr)  (intracellular)
   Genes: CNBJ0260

24. L-proline:tRNA(Pro) ligase (AMP-forming), EC 6.1.1.15
   H(+) + diphosphate(3-) + AMP + L-prolyl-tRNA(Pro) <-> L-proline + ATP + tRNA(Pro)  (intracellular)
   Genes: CNBB0150

Subsystem: Aminoacyl-tRNA biosynthesis